A KEGG organism pathway
Organism: Clostridium gasigenes (Prokaryotes > Bacteria > Clostridia > Clostridium)
Derived from the reference map by orthology, which does not show that the pathway is active here.

[Reaction sequence 1]
1) D-Glucose 1-phosphate => dTDP-glucose. dTTP + D-Glucose 1-phosphate <=> Diphosphate + dTDP-glucose (R02328, EC 2.7.7.24). Catalysed by glucose-1-phosphate thymidylyltransferase: rfbA (J1C67_09740), rfbA (J1C67_11190).
2) dTDP-glucose => dTDP-4-oxo-6-deoxy-D-glucose. dTDP-glucose <=> dTDP-4-oxo-6-deoxy-D-glucose + H2O (R06513, EC 4.2.1.46). Catalysed by dTDP-glucose 4,6-dehydratase: rfbB (J1C67_09755), rfbB (J1C67_11205).
3) dTDP-4-oxo-6-deoxy-D-glucose <=> dTDP-4-dehydro-beta-L-rhamnose (R06514, EC 5.1.3.13). Catalysed by dTDP-4-dehydrorhamnose 3,5-epimerase: J1C67_07525, rfbC (J1C67_09745), rfbC (J1C67_11195).
4) dTDP-4-dehydro-beta-L-rhamnose => dTDP-L-rhamnose. dTDP-L-rhamnose + NADP+ <=> dTDP-4-dehydro-beta-L-rhamnose + NADPH + H+ (R02777, EC 1.1.1.133). Catalysed by dTDP-4-dehydrorhamnose reductase: rfbD (J1C67_09750), rfbD (J1C67_11200).

[Reaction sequence 2]
1) UDP-N-acetyl-alpha-D-glucosamine => UDP-2-acetamido-2,6-dideoxy-beta-L-arabino-hexos-4-ulose. UDP-N-acetyl-alpha-D-glucosamine <=> UDP-2-acetamido-2,6-dideoxy-beta-L-arabino-hexos-4-ulose + H2O (R09697, EC 4.2.1.115). Catalysed by UDP-N-acetylglucosamine 4,6-dehydratase: J1C67_09570.
2) UDP-2-acetamido-2,6-dideoxy-beta-L-arabino-hexos-4-ulose <=> UDP-2-acetamido-2,6-dideoxy-beta-L-lyxo-4-hexulose (R12553, EC 1.1.1.367). Catalysed by UDP-2-acetamido-2,6-beta-L-arabino-hexul-4-ose reductase: J1C67_09575.
3) UDP-2-acetamido-2,6-dideoxy-beta-L-lyxo-4-hexulose => UDP-2-acetamido-2,6-dideoxy-beta-L-talose. UDP-2-acetamido-2,6-dideoxy-beta-L-lyxo-4-hexulose + NADPH + H+ <=> UDP-2-acetamido-2,6-dideoxy-beta-L-talose + NADP+ (R12552, EC 1.1.1.367). Catalysed by UDP-2-acetamido-2,6-beta-L-arabino-hexul-4-ose reductase: J1C67_09575.
4) UDP-2-acetamido-2,6-dideoxy-beta-L-talose <=> UDP-N-acetyl-beta-L-fucosamine (R10676, EC 5.1.3.28). Catalysed by UDP-N-acetyl-L-fucosamine synthase: wecB (J1C67_09580).

[Reaction sequence 3]
1) UDP-N-acetyl-alpha-D-glucosamine <=> UDP-N-acetyl-D-mannosamine (R00420, EC 5.1.3.14). Catalysed by UDP-N-acetylglucosamine 2-epimerase (non-hydrolysing): wecB (J1C67_03540), wecB (J1C67_09625).
2) UDP-N-acetyl-D-mannosamine => UDP-N-acetyl-D-mannosaminouronate. UDP-N-acetyl-D-mannosamine + 2 NAD+ + H2O <=> UDP-N-acetyl-D-mannosaminouronate + 2 NADH + 2 H+ (R03317, EC 1.1.1.336). Catalysed by UDP-N-acetyl-D-mannosaminuronic acid dehydrogenase: J1C67_09620.

[Reaction sequence 4 (genes listed for only part of it)]
1) D-Glucose 1-phosphate <=> CDP-glucose. CTP + D-Glucose 1-phosphate <=> Diphosphate + CDP-glucose (R00956, EC 2.7.7.33). Catalysed by glucose-1-phosphate cytidylyltransferase: rfbF (J1C67_11185).
2) CDP-glucose => CDP-4-dehydro-6-deoxy-D-glucose. CDP-glucose <=> CDP-4-dehydro-6-deoxy-D-glucose + H2O (R02426, EC 4.2.1.45). Catalysed by CDP-glucose 4,6-dehydratase: rfbG (J1C67_11160).
3) CDP-4-dehydro-6-deoxy-D-glucose => CDP-4-dehydro-3,6-dideoxy-D-glucose. CDP-4-dehydro-3,6-dideoxy-D-glucose + NAD+ + H2O <=> CDP-4-dehydro-6-deoxy-D-glucose + NADH + H+ (R03391, EC 1.17.1.1). Catalysed by CDP-4-dehydro-6-deoxyglucose reductase, E1: rfbH (J1C67_11180). Alternatively: CDP-4-dehydro-3,6-dideoxy-D-glucose + NADP+ + H2O <=> CDP-4-dehydro-6-deoxy-D-glucose + NADPH + H+ (R03392, EC 1.17.1.1). Catalysed by CDP-4-dehydro-6-deoxyglucose reductase, E1: rfbH.
4) CDP-4-dehydro-3,6-dideoxy-D-glucose => CDP-abequose. Reaction R08711. No gene is listed for this step.

[Reaction sequence 5 (genes listed for only part of it)]
1) UDP-N-acetyl-alpha-D-glucosamine => UDP-N-acetyl-2-amino-2-deoxy-D-glucuronate. UDP-N-acetyl-alpha-D-glucosamine + 2 NAD+ + H2O <=> UDP-N-acetyl-2-amino-2-deoxy-D-glucuronate + 2 NADH + 2 H+ (R00421, EC 1.1.1.136). Catalysed by UDP-N-acetyl-D-glucosamine/UDP-N-acetyl-D-galactosamine dehydrogenase: J1C67_09810.
2) UDP-N-acetyl-2-amino-2-deoxy-D-glucuronate => UDP-2-acetamido-2-deoxy-alpha-D-ribo-hex-3-uluronate. UDP-N-acetyl-2-amino-2-deoxy-D-glucuronate + NAD+ <=> UDP-2-acetamido-2-deoxy-alpha-D-ribo-hex-3-uluronate + NADH + H+ (R10140, EC 1.1.1.335). Catalysed by UDP-N-acetyl-2-amino-2-deoxyglucuronate dehydrogenase: J1C67_09890.
3) UDP-2-acetamido-2-deoxy-alpha-D-ribo-hex-3-uluronate => UDP-2-acetamido-3-amino-2,3-dideoxy-alpha-D-glucuronate. Reaction R10141. No gene is listed for this step.
4) UDP-2-acetamido-3-amino-2,3-dideoxy-alpha-D-glucuronate => UDP-2,3-diacetamido-2,3-dideoxy-alpha-D-glucuronate. Reaction R10100. No gene is listed for this step.
5) UDP-2,3-diacetamido-2,3-dideoxy-alpha-D-glucuronate <=> UDP-2,3-diacetamido-2,3-dideoxy-alpha-D-mannuronate (R09600, EC 5.1.3.23). Catalysed by UDP-GlcNAc3NAcA epimerase: wecB (J1C67_09865).

[Further reactions]
UDP-N-acetyl-D-galactosamine => UDP-N-acetyl-D-galactosaminuronic acid. UDP-N-acetyl-D-galactosamine + 2 NAD+ + H2O <=> UDP-N-acetyl-D-galactosaminuronic acid + 2 NADH + 2 H+ (R06894, EC 1.1.1.-). Catalysed by UDP-N-acetyl-D-glucosamine/UDP-N-acetyl-D-galactosamine dehydrogenase: J1C67_09810.
dTDP-4-oxo-6-deoxy-D-glucose => dTDP-4-amino-4,6-dideoxy-D-galactose. dTDP-4-amino-4,6-dideoxy-D-galactose + 2-Oxoglutarate <=> dTDP-4-oxo-6-deoxy-D-glucose + L-Glutamate (R04438, EC 2.6.1.59). Catalysed by dTDP-4-amino-4,6-dideoxygalactose transaminase: rffA (J1C67_16065).
2,4-Diacetamido-2,4,6-trideoxy-D-mannopyranose => N,N'-Diacetyllegionaminate. 2,4-Diacetamido-2,4,6-trideoxy-D-mannopyranose + Phosphoenolpyruvate + H2O <=> N,N'-Diacetyllegionaminate + Orthophosphate (R10304, EC 2.5.1.101). Catalysed by N,N'-diacetyllegionaminate synthase: neuB (J1C67_16000).
D-Mannose 1-phosphate <=> GDP-mannose. GTP + D-Mannose 1-phosphate <=> Diphosphate + GDP-mannose (R00885, EC 2.7.7.13). Catalysed by mannose-1-phosphate guanylyltransferase: J1C67_04190, J1C67_09730.
D-Glucose 1-phosphate <=> UDP-glucose. UTP + D-Glucose 1-phosphate <=> Diphosphate + UDP-glucose (R00289, EC 2.7.7.9). Catalysed by UTP--glucose-1-phosphate uridylyltransferase: galU (J1C67_09695), galU (J1C67_09910).
N-Acetyl-alpha-D-glucosamine 1-phosphate => UDP-N-acetyl-alpha-D-glucosamine. UTP + N-Acetyl-alpha-D-glucosamine 1-phosphate <=> Diphosphate + UDP-N-acetyl-alpha-D-glucosamine (R00416, EC 2.7.7.23). Catalysed by bifunctional UDP-N-acetylglucosamine pyrophosphorylase / glucosamine-1-phosphate N-acetyltransferase: glmU (J1C67_05295).

This pathway is O-Antigen nucleotide sugar biosynthesis - Clostridium gasigenes.
KEGG pathway cgas00541
Class: Metabolism > Glycan biosynthesis and metabolism

[Modules complete in this genome]
dTDP-L-Rha biosynthesis, Glc-1P => dTDP-L-Rha (M00793)
UDP-L-FucNAc biosynthesis, UDP-GlcNAc => UDP-L-FucNAc (M00923)
UDP-ManNAcA biosynthesis, UDP-GlcNAc => UDP-ManNAcA (M01014)
